# Protein homeostasis > ubiquitin-proteasome system > 26S proteasome > 19S regulatory particle > non-ATPase components > regulatory component RPN3

Organism: Triticum aestivum
Source: MapMan bin assignment (PLAZA 5.0)

Genes assigned to this bin (6):
LOC123093149, LOC123093147, LOC123122421, LOC123084969, LOC123104638, LOC123098420

Identifier: 19.2.5.2.2.3
Parent bin: Protein homeostasis > ubiquitin-proteasome system > 26S proteasome > 19S regulatory particle > non-ATPase components
